PlantSEED subsystem: Isoprenoid biosynthesis, mevalonate branch

Organism: Arabidopsis lyrata. PlantSEED functional roles with their genes and reactions; genes were assigned by protein similarity to curated Arabidopsis enzymes.

Acetyl-CoA acetyltransferase (EC 2.3.1.9)
  genes: 331293, 482251, 470458, 494196, 494876
  2 Acetyl-CoA <=> CoA + Acetoacetyl-CoA
Hydroxymethylglutaryl-CoA synthase (EC 2.3.3.10)
  genes: 911556
  H2O + Acetyl-CoA + Acetoacetyl-CoA => CoA + H+ + HMG-CoA
Hydroxymethylglutaryl-CoA reductase (EC 1.1.1.34)
  genes: 316570, 480621
  2 NADP + CoA + Mevalonic acid <=> 2 NADPH + 2 H+ + HMG-CoA
Mevalonate kinase (EC 2.7.1.36)
  genes: 489582
  ATP + Mevalonic acid <=> ADP + H+ + 5-phosphomevalonate
Phosphomevalonate kinase (EC 2.7.4.2)
  genes: 473379
  ATP + H+ + 5-phosphomevalonate <=> ADP + 5-diphosphomevalonate
Diphosphomevalonate decarboxylase (EC 4.1.1.33)
  genes: 482881, 906831
  ATP + 5-diphosphomevalonate => ADP + Phosphate + CO2 + H+ + Isopentenyldiphosphate
Isopentenyl-diphosphate delta-isomerase (EC 5.3.3.2)
  genes: 488496, 477520
  Isopentenyldiphosphate <=> DMAPP

Class: Cofactors

MetaCyc pathways covered: mevalonate pathway I